Clusters of the STRING functional association network
Organism: Pyrobaculum islandicum DSM 4184

Mixed, incl. Coenzyme A biosynthetic process, and 4-hydroxyproline catabolic process: PISL_RS02530, PISL_RS02535, PISL_RS02540, PISL_RS04400, PISL_RS04405, PISL_RS04410, albA, PISL_RS04420, PISL_RS04425, PISL_RS05885, tiaS, PISL_RS06020, PISL_RS06025, PISL_RS06030, coaBC, PISL_RS06985, panB, PISL_RS06995, PISL_RS07000, panD, PISL_RS08495, PISL_RS08500, trm1, PISL_RS08510, PISL_RS08515, PISL_RS08945
Mixed, incl. Coenzyme A biosynthetic process, and beta-Alanine metabolism: coaBC, PISL_RS06985, panB, PISL_RS06995, PISL_RS07000, panD, PISL_RS08495, PISL_RS08500, trm1, PISL_RS08510, PISL_RS08515, PISL_RS08945
Coenzyme A biosynthetic process: coaBC, PISL_RS06985, panB, PISL_RS06995, PISL_RS07000
Mixed, incl. AAA domain, and Met-10+ like-protein: PISL_RS08495, PISL_RS08500, trm1, PISL_RS08510, PISL_RS08515
Mixed, incl. 4-hydroxyproline catabolic process, and Acetylation: PISL_RS04400, PISL_RS04405, PISL_RS04410, albA, PISL_RS04420, PISL_RS04425
Citrate cycle (TCA cycle), and Valine, leucine and isoleucine biosynthesis: PISL_RS01125, PISL_RS01280, PISL_RS01285, PISL_RS01370, acsA, PISL_RS01670, PISL_RS01675, PISL_RS01680, PISL_RS01930, PISL_RS02550, PISL_RS02555, PISL_RS02560, porB, ilvC, PISL_RS02840, ilvB, mdh, PISL_RS03450, PISL_RS03455, PISL_RS03460, PISL_RS03465, ilvD, PISL_RS04910, PISL_RS04915, sucC, sucD, PISL_RS06035, PISL_RS06040, PISL_RS06320, PISL_RS06325, PISL_RS06330, PISL_RS06500, cimA, acnA, PISL_RS08585, PISL_RS08675, PISL_RS08680, prpB, PISL_RS08735, leuC, lysS, leuD, PISL_RS09310, PISL_RS09315
Pyruvate metabolism, and Branched-chain amino acid biosynthesis: PISL_RS01125, PISL_RS01370, acsA, PISL_RS01670, PISL_RS01675, PISL_RS01680, PISL_RS01930, PISL_RS02550, PISL_RS02555, PISL_RS02560, porB, ilvC, PISL_RS02840, ilvB, ilvD, PISL_RS06035, PISL_RS06040, PISL_RS06320, PISL_RS06325, PISL_RS06330, PISL_RS06500, cimA, leuC, lysS, leuD, PISL_RS09310, PISL_RS09315
Propanoate metabolism: PISL_RS01125, PISL_RS01370, acsA, PISL_RS01670, PISL_RS01675, PISL_RS01680, PISL_RS02550, PISL_RS02555, PISL_RS02560, porB, PISL_RS06035, PISL_RS06040, PISL_RS06320, PISL_RS06325, PISL_RS06330
Nitrotoluene degradation: PISL_RS02550, PISL_RS02555, PISL_RS02560, porB, PISL_RS06320, PISL_RS06325, PISL_RS06330
CoA-ligase activity, and 2-oxoglutarate synthase activity: PISL_RS01125, PISL_RS01370, acsA, PISL_RS06035, PISL_RS06040
Valine, leucine and isoleucine biosynthesis: ilvC, PISL_RS02840, ilvB, ilvD, cimA, leuC, lysS, leuD, PISL_RS09310, PISL_RS09315
Leucine metabolic process: leuC, lysS, leuD, PISL_RS09310, PISL_RS09315
Citrate cycle (TCA cycle): PISL_RS01280, PISL_RS01285, mdh, PISL_RS03450, PISL_RS03455, PISL_RS03460, PISL_RS03465, PISL_RS04910, PISL_RS04915, sucC, sucD, acnA, PISL_RS08585, PISL_RS08675, PISL_RS08680, prpB, PISL_RS08735
Tricarboxylic acid cycle: PISL_RS01280, PISL_RS01285, PISL_RS03450, PISL_RS03455, PISL_RS03460, PISL_RS03465, sucC, sucD, acnA, PISL_RS08585, PISL_RS08680
CoA-ligase, and Fumarate reductase flavoprotein C-term: PISL_RS01280, PISL_RS01285, PISL_RS03455, sucC, sucD
Mixed, incl. Lipid catabolic process, and Electron transfer flavoprotein domain: PISL_RS00160, PISL_RS01290, PISL_RS01295, PISL_RS01300, PISL_RS01305, PISL_RS03335, PISL_RS03340, PISL_RS03345, PISL_RS03350, PISL_RS03895, PISL_RS03900, PISL_RS06685, PISL_RS07355, PISL_RS07365, PISL_RS07370, PISL_RS07375, PISL_RS08235, PISL_RS08580, PISL_RS09520, PISL_RS10120
Lipid catabolic process, and Electron transfer flavoprotein domain: PISL_RS00160, PISL_RS03335, PISL_RS03340, PISL_RS03345, PISL_RS03350, PISL_RS03895, PISL_RS03900, PISL_RS06685, PISL_RS07355, PISL_RS07365, PISL_RS07370, PISL_RS07375, PISL_RS08580, PISL_RS09520, PISL_RS10120
Thiolase, active site, and Sterol metabolic process: PISL_RS00160, PISL_RS06685, PISL_RS07375, PISL_RS08580, PISL_RS09520
Electron transfer flavoprotein domain, and Organelle envelope: PISL_RS03335, PISL_RS03340, PISL_RS03345, PISL_RS03350, PISL_RS03895, PISL_RS03900, PISL_RS07365
Mixed, incl. Carbon fixation, and Aldehyde/histidinol dehydrogenase: PISL_RS01290, PISL_RS01295, PISL_RS01300, PISL_RS01305, PISL_RS08235
Glycolytic process, and Pentose phosphate pathway: PISL_RS01945, PISL_RS02910, PISL_RS05055, apgM, eno, pyk, PISL_RS05745, fbp, rpiA, PISL_RS06300, deoC, pdxS, pdxT, tpiA, PISL_RS08450, gap, pgk, PISL_RS09125, PISL_RS09130
Glycolysis, and Aldehyde-lyase activity: PISL_RS05055, eno, pyk, fbp, PISL_RS06300, deoC, tpiA, PISL_RS08450, gap, pgk
Glycolysis: eno, tpiA, PISL_RS08450, gap, pgk
Pentose phosphate pathway: PISL_RS01945, PISL_RS05745, rpiA, PISL_RS09125, PISL_RS09130
Lactate metabolic process, and Cysteine-rich domain: fni, PISL_RS06895, PISL_RS06900, PISL_RS06905, PISL_RS06910, PISL_RS06915, PISL_RS06920, PISL_RS06925, PISL_RS08830, PISL_RS09430
FAD binding domain , and NADPH binding: fni, PISL_RS06900, PISL_RS06905, PISL_RS06920, PISL_RS09430
Terpenoid backbone biosynthesis, and Sterol metabolic process: mvk, PISL_RS04175, PISL_RS04180, PISL_RS04185, hmgA, PISL_RS08535
Mixed, incl. Oxidoreductase activity, acting on NAD(P)H, and Methanogenesis: PISL_RS01585, taw3, dapAL, ctaB, PISL_RS01645, PISL_RS01650, PISL_RS01655, PISL_RS01660, PISL_RS01665, PISL_RS01685, nuoH, ndhC, PISL_RS01700, PISL_RS01705, PISL_RS01710, PISL_RS01725, PISL_RS01730, PISL_RS04365, PISL_RS05575, PISL_RS05580, PISL_RS08360, PISL_RS08365, PISL_RS08370, PISL_RS08375, PISL_RS08380, nuoI, PISL_RS08395, PISL_RS08410
Oxidoreductase activity, acting on NAD(P)H, and Methanogenesis: PISL_RS01645, PISL_RS01650, PISL_RS01655, PISL_RS01660, PISL_RS01665, PISL_RS01685, nuoH, ndhC, PISL_RS01700, PISL_RS01705, PISL_RS01725, PISL_RS01730, PISL_RS04365, PISL_RS08360, PISL_RS08365, PISL_RS08370, PISL_RS08380, nuoI, PISL_RS08395, PISL_RS08410
Oxidoreductase activity, acting on NAD(P)H: PISL_RS01665, PISL_RS01685, nuoH, ndhC, PISL_RS01700, PISL_RS01705, PISL_RS01725, PISL_RS01730, PISL_RS04365, PISL_RS08360, PISL_RS08380, nuoI, PISL_RS08395
Oxidoreductase activity, acting on NAD(P)H: PISL_RS01725, PISL_RS08360, PISL_RS08380, nuoI, nuoH
